Organism: Solanum tuberosum
Source: MapMan bin assignment (Mercator4 v7, UniTato)

Genes assigned to this bin (1):
- Soltu.DM.01G049730

MapMan bin: Protein homeostasis > protein quality control > cytosolic  Hsp70 chaperone system > Hsp40 ATPase-stimulating co-chaperone activities > DnaJ type-II molecular co-chaperone activities > molecular co-chaperone *(DjB7/20)
Identifier: 19.1.5.2.2.2
Parent bin: Protein homeostasis > protein quality control > cytosolic  Hsp70 chaperone system > Hsp40 ATPase-stimulating co-chaperone activities > DnaJ type-II molecular co-chaperone activities
